Pathway: Steroid degradation - Pseudomonas shahriarae
KEGG pathway pshh00984
Organism: Pseudomonas shahriarae (Prokaryotes > Bacteria > other Gammaproteobacteria > Pseudomonas)
The steps and any description are KEGG's general ones. This genome's genes are matched to them by orthology.
Class: Metabolism > Xenobiotics biodegradation and metabolism

[Reactions]
* 3-[(3aS,4S,5R,7aS)-5-Hydroxy-7a-methyl-1-oxooctahydro-1H-inden-4-yl]-3-oxopropanoyl-CoA => Acetyl-CoA + (3aS,4S,5R,7aS)-5-Hydroxy-7a-methyl-1-oxooctahydro-1H-indene-4-carboxyl-CoA. 3-[(3aS,4S,5R,7aS)-5-Hydroxy-7a-methyl-1-oxooctahydro-1H-inden-4-yl]-3-oxopropanoyl-CoA + CoA <=> (3aS,4S,5R,7aS)-5-Hydroxy-7a-methyl-1-oxooctahydro-1H-indene-4-carboxyl-CoA + Acetyl-CoA (R13479, EC 2.3.1.16). Catalysed by acetyl-CoA acyltransferase: HU773_009795, fadA (HU773_019605).
* 9-Carboxy-6-methyl-3,7-dioxononanoyl-CoA => Acetyl-CoA + 7-Carboxy-4-methyl-5-oxoheptanoyl-CoA. 9-Carboxy-6-methyl-3,7-dioxononanoyl-CoA + CoA <=> 7-Carboxy-4-methyl-5-oxoheptanoyl-CoA + Acetyl-CoA (R13483, EC 2.3.1.16). Catalysed by acetyl-CoA acyltransferase: HU773_009795, fadA.
* (25R)-3-Oxocholest-4-en-26-oyl-CoA <=> (25S)-3-Oxocholest-4-en-26-oyl-CoA (R13462, EC 5.1.99.4). Catalysed by alpha-methylacyl-CoA racemase: HU773_020630.
* 3,24-Dioxocholest-4-en-26-oyl-CoA => Propanoyl-CoA + 3-Oxochol-4-en-24-oyl-CoA. 3,24-Dioxocholest-4-en-26-oyl-CoA + CoA <=> 3-Oxochol-4-en-24-oyl-CoA + Propanoyl-CoA (R13467, EC 2.3.1.16). Catalysed by acetyl-CoA acyltransferase: HU773_009795, fadA.
* 3,22-Dioxochol-4-en-24-oyl-CoA => Acetyl-CoA + 3-Oxopregnene-20-carboxyl-CoA. 3,22-Dioxochol-4-en-24-oyl-CoA + CoA <=> 3-Oxopregnene-20-carboxyl-CoA + Acetyl-CoA (R13471, EC 2.3.1.16). Catalysed by acetyl-CoA acyltransferase: HU773_009795, fadA.
